Organism: Quercus lobata
Source: MapMan bin assignment (PLAZA 5.0)

Genes assigned to this bin (2):
- LOC115960843 (eukaryotic translation initiation factor 2 subunit alpha homolog)
- QL09p038205

MapMan bin: Protein biosynthesis > translation initiation > Pre-Initiation Complex (PIC) module > eIF2 Met-tRNA binding factor activity > eIF2 Met-tRNA binding factor complex > component eIF2-alpha
Identifier: 17.4.1.2.1.1
Parent bin: Protein biosynthesis > translation initiation > Pre-Initiation Complex (PIC) module > eIF2 Met-tRNA binding factor activity > eIF2 Met-tRNA binding factor complex
